maker-scaffold3750-augustus-gene-0.8 targets
Eragrostis tef, PlantRegMap

Method: promoter motif matches that lie in conserved elements or pass the FunTFBS conservation filter

Targets with a functional binding site (FunTFBS) (31):
augustus_masked-scaffold211-abinit-gene-0.8, augustus_masked-scaffold4500-abinit-gene-0.0, augustus_masked-scaffold7401-abinit-gene-0.5, maker-scaffold1199-snap-gene-1.29, maker-scaffold1605-augustus-gene-1.40, maker-scaffold17-snap-gene-1.45, maker-scaffold1848-augustus-gene-0.14, maker-scaffold1913-snap-gene-1.57, maker-scaffold2079-snap-gene-1.37, maker-scaffold214-augustus-gene-1.36, maker-scaffold2403-snap-gene-0.48, maker-scaffold297-augustus-gene-1.40, maker-scaffold312-snap-gene-0.7, maker-scaffold3651-snap-gene-0.36, maker-scaffold3705-augustus-gene-0.32, maker-scaffold496-augustus-gene-0.20, maker-scaffold5283-augustus-gene-0.35, maker-scaffold5499-snap-gene-0.34, maker-scaffold5499-snap-gene-0.35, maker-scaffold5879-snap-gene-0.18, maker-scaffold5912-snap-gene-0.48, maker-scaffold613-augustus-gene-0.31, maker-scaffold633-augustus-gene-0.32, maker-scaffold8221-snap-gene-0.34, snap_masked-scaffold10414-abinit-gene-0.17,
snap_masked-scaffold11114-abinit-gene-0.35, snap_masked-scaffold1191-abinit-gene-0.27, snap_masked-scaffold11974-abinit-gene-0.10, snap_masked-scaffold147-abinit-gene-0.12, snap_masked-scaffold2055-abinit-gene-1.30, snap_masked-scaffold955-abinit-gene-2.36

Targets with a motif in a conserved element (59):
snap_masked-scaffold3473-abinit-gene-0.15, maker-scaffold5233-snap-gene-0.34, maker-scaffold7842-augustus-gene-1.31, maker-scaffold7545-snap-gene-1.11, maker-scaffold3685-augustus-gene-0.29, maker-scaffold17573-augustus-gene-0.3, maker-scaffold387-snap-gene-0.46, maker-scaffold7863-augustus-gene-0.18, maker-scaffold11270-snap-gene-0.45, maker-scaffold225-augustus-gene-0.39, augustus_masked-scaffold7258-abinit-gene-0.9, maker-scaffold2703-snap-gene-0.43, maker-scaffold324-augustus-gene-0.25, maker-scaffold1492-snap-gene-0.31, maker-scaffold4784-augustus-gene-1.11, maker-scaffold23-snap-gene-1.44, maker-scaffold3560-augustus-gene-0.42, maker-scaffold6759-augustus-gene-0.25, maker-scaffold12706-snap-gene-0.57, maker-scaffold6095-snap-gene-0.45, maker-scaffold3971-snap-gene-0.80, maker-scaffold3685-snap-gene-1.57, maker-scaffold1044-augustus-gene-0.32, maker-scaffold37-augustus-gene-0.35, maker-scaffold3338-snap-gene-0.30,
maker-scaffold7351-augustus-gene-0.13, snap_masked-scaffold10839-abinit-gene-0.15, maker-scaffold15714-snap-gene-0.11, maker-scaffold6947-snap-gene-0.49, maker-scaffold12077-snap-gene-0.71, maker-scaffold2025-augustus-gene-1.40, maker-scaffold1346-snap-gene-0.59, maker-scaffold12853-augustus-gene-0.10, maker-scaffold13-snap-gene-1.19, maker-scaffold4658-snap-gene-0.20, maker-scaffold958-augustus-gene-0.38, maker-scaffold11546-snap-gene-0.43, maker-scaffold138-snap-gene-0.54, maker-scaffold4205-augustus-gene-0.30, maker-scaffold3575-snap-gene-0.40, maker-scaffold2073-augustus-gene-0.26, maker-scaffold6558-snap-gene-0.26, maker-scaffold10372-snap-gene-0.23, augustus_masked-scaffold6914-abinit-gene-0.0, maker-scaffold6435-snap-gene-0.61, snap_masked-scaffold2615-abinit-gene-2.29, maker-scaffold5041-snap-gene-1.47, maker-scaffold2910-augustus-gene-2.33, maker-scaffold9823-augustus-gene-0.14, maker-scaffold280-snap-gene-1.36,
maker-scaffold7587-augustus-gene-0.25, maker-scaffold828-augustus-gene-0.53, augustus_masked-scaffold1419-abinit-gene-0.10, maker-scaffold2666-augustus-gene-0.25, maker-scaffold2476-snap-gene-0.47, snap_masked-scaffold3542-abinit-gene-0.16, maker-scaffold3196-snap-gene-2.37, snap_masked-scaffold2922-abinit-gene-2.32, maker-scaffold1834-augustus-gene-0.42
